MapMan bin: RNA processing > RNA modification > tRNA maturation > A-to-I RNA editing > TAD2-TAD3 tRNA adenosine deaminase complex > component TAD2
Species: Physcomitrium patens
Database: MapMan bin assignment (MapMan store resource 542)
Identifier: 16.2.4.10.2.1
Parent bin: RNA processing > RNA modification > tRNA maturation > A-to-I RNA editing > TAD2-TAD3 tRNA adenosine deaminase complex

Genes assigned to this bin (1):
- pp3c14_6040v3.1
